Propanoate metabolism - Actinomadura welshii
KEGG pathway aws00640
Organism: Actinomadura welshii (Prokaryotes > Bacteria > Actinomycetota > Actinomadura)
The steps and any description are KEGG's general ones. This genome's genes are matched to them by orthology.
Class: Metabolism > Carbohydrate metabolism

Propanoyl-CoA metabolism, propanoyl-CoA => succinyl-CoA (module M00741, partly present):
1. Propanoyl-CoA => (S)-Methylmalonyl-CoA. ATP + Propanoyl-CoA + HCO3- <=> ADP + Orthophosphate + (S)-Methylmalonyl-CoA (R01859, EC 6.4.1.3). Catalysed by acetyl-CoA/propionyl-CoA/long-chain acyl-CoA carboxylase, biotin carboxylase, biotin carboxyl carrier protein: ACN3XK_54495, ACN3XK_55905; propionyl-CoA/long-chain acyl-CoA carboxylase carboxyl transferase subunit: ACN3XK_54400, ACN3XK_55780.
2. (S)-Methylmalonyl-CoA <=> (R)-Methylmalonyl-CoA. (R)-Methylmalonyl-CoA <=> (S)-Methylmalonyl-CoA (R02765, EC 5.1.99.1). Catalysed by methylmalonyl-CoA/ethylmalonyl-CoA epimerase: mce (ACN3XK_51340), mce (ACN3XK_52255).
3. (R)-Methylmalonyl-CoA <=> Succinyl-CoA (R00833, EC 5.4.99.2). Catalysed by methylmalonyl-CoA mutase: ACN3XK_28295, scpA (ACN3XK_28300), ACN3XK_28535, scpA (ACN3XK_28540).

Further reactions:
* Propanoyl-CoA <=> Propenoyl-CoA. Propanoyl-CoA + Oxygen <=> Propenoyl-CoA + Hydrogen peroxide (R12356, EC 1.3.3.6). Catalysed by acyl-CoA oxidase: ACN3XK_30915, ACN3XK_31265.
* Propenoyl-CoA <=> 3-Hydroxypropionyl-CoA. 3-Hydroxypropionyl-CoA <=> Propenoyl-CoA + H2O (R03045, EC 4.2.1.17). Catalysed by enoyl-CoA hydratase: ACN3XK_21150, ACN3XK_23315, ACN3XK_45220, ACN3XK_46190, ACN3XK_48295, ACN3XK_48885.
* 3-Oxopropanoate => Acetyl-CoA. 3-Oxopropanoate + CoA + NAD+ <=> Acetyl-CoA + CO2 + NADH + H+ (R00705, EC 1.2.1.18, 1.2.1.27). Catalysed by malonate-semialdehyde dehydrogenase (acetylating) / methylmalonate-semialdehyde dehydrogenase: ACN3XK_42785, ACN3XK_44385, ACN3XK_70920.
* 3-Oxopropanoate => Acetyl-CoA. 3-Oxopropanoate + CoA + NADP+ <=> Acetyl-CoA + CO2 + NADPH + H+ (R00706, EC 1.2.1.18). Catalysed by malonate-semialdehyde dehydrogenase (acetylating) / methylmalonate-semialdehyde dehydrogenase: ACN3XK_42785, ACN3XK_44385, ACN3XK_70920.
* (Z)-But-2-ene-1,2,3-tricarboxylate <=> (2S,3R)-3-Hydroxybutane-1,2,3-tricarboxylate. (2S,3R)-3-Hydroxybutane-1,2,3-tricarboxylate <=> (Z)-But-2-ene-1,2,3-tricarboxylate + H2O (R04425, EC 4.2.1.99). Catalysed by aconitate hydratase A / 2-methylisocitrate dehydratase: acnA (ACN3XK_20155), acnA (ACN3XK_22385), ACN3XK_35380.
* (2S,3R)-3-Hydroxybutane-1,2,3-tricarboxylate <=> Succinate. (2S,3R)-3-Hydroxybutane-1,2,3-tricarboxylate <=> Pyruvate + Succinate (R00409, EC 4.1.3.30). Catalysed by isocitrate/methylisocitrate lyase: aceA (ACN3XK_28405), aceA (ACN3XK_28635).
* Propanoyl-CoA <=> Propionyladenylate. Propionyladenylate + CoA <=> AMP + Propanoyl-CoA (R00926, EC 6.2.1.1, 6.2.1.17). Catalysed by acetyl-CoA synthetase: ACN3XK_61330, ACN3XK_61425, acs (ACN3XK_62615), acs (ACN3XK_62645), ACN3XK_71605; propionyl-CoA synthetase: ACN3XK_32220, ACN3XK_33375.
* Propionyladenylate <=> Propanoate. ATP + Propanoate <=> Diphosphate + Propionyladenylate (R01354, EC 6.2.1.1, 6.2.1.17). Catalysed by acetyl-CoA synthetase: ACN3XK_61330, ACN3XK_61425, acs, ACN3XK_71605; propionyl-CoA synthetase: ACN3XK_32220, ACN3XK_33375.
* Propanoate <=> Propanoyl-CoA. ATP + Propanoate + CoA <=> ADP + Orthophosphate + Propanoyl-CoA (R00920, EC 6.2.1.13). Catalysed by acetate---CoA ligase (ADP-forming): ACN3XK_67280, ACN3XK_68880, ACN3XK_69550.
* Thiamin diphosphate + 2-Oxobutanoate => 2-(alpha-Hydroxypropyl)thiamine diphosphate. 2-Oxobutanoate + Thiamin diphosphate <=> 2-(alpha-Hydroxypropyl)thiamine diphosphate + CO2 (R10996, EC 1.2.4.4). Catalysed by 2-oxoisovalerate dehydrogenase E1 component subunit alpha: pdhA (ACN3XK_03735), pdhA (ACN3XK_03995), pdhA (ACN3XK_25295), pdhA (ACN3XK_25320); 2-oxoisovalerate dehydrogenase E1 component subunit beta: ACN3XK_03730, ACN3XK_03990, ACN3XK_25300, ACN3XK_25325.
* 2-(alpha-Hydroxypropyl)thiamine diphosphate + Enzyme N6-(lipoyl)lysine <=> Enzyme N6-(S-propyldihydrolipoyl)lysine + Thiamin diphosphate (R10997, EC 1.2.4.4). Catalysed by 2-oxoisovalerate dehydrogenase E1 component subunit alpha: pdhA; 2-oxoisovalerate dehydrogenase E1 component subunit beta: ACN3XK_03730, ACN3XK_03990, ACN3XK_25300, ACN3XK_25325.
* Enzyme N6-(S-propyldihydrolipoyl)lysine => Enzyme N6-(dihydrolipoyl)lysine + Propanoyl-CoA. Propanoyl-CoA + Enzyme N6-(dihydrolipoyl)lysine <=> CoA + Enzyme N6-(S-propyldihydrolipoyl)lysine (R10998, EC 2.3.1.168). Catalysed by 2-oxoisovalerate dehydrogenase E2 component (dihydrolipoyl transacylase): ACN3XK_03725, ACN3XK_03985, ACN3XK_25305, ACN3XK_25330.
* Enzyme N6-(dihydrolipoyl)lysine => Enzyme N6-(lipoyl)lysine. Enzyme N6-(dihydrolipoyl)lysine + NAD+ <=> Enzyme N6-(lipoyl)lysine + NADH + H+ (R07618, EC 1.8.1.4). Catalysed by dihydrolipoyl dehydrogenase: lpdA (ACN3XK_39485), lpdA (ACN3XK_41245), lpdA (ACN3XK_50035), lpdA (ACN3XK_50740).
* Propanoate <=> Propanoyl phosphate. ATP + Propanoate <=> ADP + Propanoyl phosphate (R01353, EC 2.7.2.1). Catalysed by acetate kinase: ACN3XK_11005, ACN3XK_11375.
* beta-Alanine <=> 3-Oxopropanoate. beta-Alanine + 2-Oxoglutarate <=> 3-Oxopropanoate + L-Glutamate (R00908, EC 2.6.1.19). Catalysed by 4-aminobutyrate aminotransferase: ACN3XK_21030, ACN3XK_23195, ACN3XK_42790, ACN3XK_44390; 4-aminobutyrate aminotransferase / (S)-3-amino-2-methylpropionate transaminase / 5-aminovalerate transaminase: gabT (ACN3XK_16955).
* Acetyl-CoA => Malonyl-CoA. ATP + Acetyl-CoA + HCO3- <=> ADP + Orthophosphate + Malonyl-CoA (R00742, EC 6.4.1.2). Catalysed by acetyl-CoA carboxylase, biotin carboxylase subunit: ACN3XK_46965, ACN3XK_47720, ACN3XK_69440; acetyl-CoA/propionyl-CoA/long-chain acyl-CoA carboxylase, biotin carboxylase, biotin carboxyl carrier protein: ACN3XK_54495, ACN3XK_55905.
* (S)-Methylmalonate semialdehyde => Propanoyl-CoA. (S)-Methylmalonate semialdehyde + CoA + NAD+ <=> Propanoyl-CoA + CO2 + NADH + H+ (R00935, EC 1.2.1.27). Catalysed by malonate-semialdehyde dehydrogenase (acetylating) / methylmalonate-semialdehyde dehydrogenase: ACN3XK_42785, ACN3XK_44385, ACN3XK_70920.
* Succinate <=> Succinyl-CoA. ATP + Succinate + CoA <=> ADP + Orthophosphate + Succinyl-CoA (R00405, EC 6.2.1.5). Catalysed by succinyl-CoA synthetase alpha subunit: sucD (ACN3XK_56325), sucD (ACN3XK_56890); succinyl-CoA synthetase beta subunit: sucC (ACN3XK_56330), sucC (ACN3XK_56895).
